Organism: Polaribacter haliotis. Proteins placed by automatic annotation (unreviewed entries).

Sub-pathway: pyridoxine 5'-phosphate from D-erythrose 4-phosphate
Step 3 of 5: phosphoserine transaminase (EC 2.6.1.52). Genes: serC (H9I45_02060, A0A7L8AGW5)
  4-(phosphooxy)-L-threonine + 2-oxoglutarate = (R)-3-hydroxy-2-oxo-4-phosphooxybutanoate + L-glutamate [RHEA:16573]
  O-phospho-L-serine + 2-oxoglutarate = 3-phosphooxypyruvate + L-glutamate [RHEA:14329]
Step 5 of 5: pyridoxine 5'-phosphate synthase (EC 2.6.99.2). Genes: pdxJ (H9I45_14395, A0A7L8AET1)
  3-amino-2-oxopropyl phosphate + 1-deoxy-D-xylulose 5-phosphate = pyridoxine 5'-phosphate + phosphate + 2 H2O + H(+) [RHEA:15265]

Pathway: pyridoxine 5'-phosphate biosynthesis (cofactor biosynthesis) in Polaribacter haliotis.
